nitrobenzene degradation II

Organism: Zea mays B97
Source: MaizeGDB_E2P2_B97 E2P2 pathway table (computationally predicted pathway/genome database)

Steps:
1. nitrobenzene + dioxygen + NADH => catechol + nitrite + NAD+ (EC 1.14.12.23; RXN-3661)
   enzyme: nitroarene dioxygenase, encoded by Zm00018ab147420, Zm00018ab206600

Genes (2): Zm00018ab147420, Zm00018ab206600

Identifier: PWY-5640
Pathway class: Nitrobenzene Degradation
Evidence in the reference record: computational

Summary (from the reference record of this pathway):
Summary from MetaCyc:

nitrobenzene is frequently released in the effluent from explosives manufacture as well as in the manufacture of organic chemicals and plastics. It is the primary starting material for the manufacture of aniline, a compound used in the production of polyurethane [PMID 8368838]. The pollution potential of nitrobenzene is very large, and it is listed among the U.S. Environmental Protection Agency priority pollutants.

The bacterium Comamonas sp. JS765, which was isolated from an industrial waste treatment plant in New Jersey, can utilize nitrobenzene as the sole source for carbon, nitrogen and energy [PMID 16535050]. nitrobenzene is converted to catechol by the enzyme nitrobenzene dioxygenase, a large complex that belongs to the family of Rieske nonheme iron oxygenases [PMID 11823201]. The catechol is then degraded by a meta-cleavage pathway via 2-oxopent-4-enoate to pyruvate and acetyl-CoA [PMID 10382261].

A different pathway for the degeradation of nitrobenzene is described in nitrobenzene degradation I.
